Pathway: D-Amino acid metabolism - Cyprinus carpio (common carp)
KEGG pathway ccar00470
Organism: Cyprinus carpio (common carp) (Eukaryotes > Animals > Fishes > Cypriniformes)
The steps and any description are KEGG's general ones. This genome's genes are matched to them by orthology.
Class: Metabolism > Metabolism of other amino acids

Reactions
  cis-4-Hydroxy-D-proline => 1-Pyrroline-4-hydroxy-2-carboxylate. cis-4-Hydroxy-D-proline + Oxygen <=> 1-Pyrroline-4-hydroxy-2-carboxylate + Hydrogen peroxide (R04221, EC 1.4.3.3). Catalysed by D-amino-acid oxidase: dao.2 (109083180), 109083183, 109090353.
  D-Ornithine => 5-Amino-2-oxopentanoic acid. D-Ornithine + H2O + Oxygen <=> 5-Amino-2-oxopentanoic acid + Ammonia + Hydrogen peroxide (R02457, EC 1.4.3.3). Catalysed by D-amino-acid oxidase: dao.2, 109083183, 109090353.
  D-Arginine => 5-Guanidino-2-oxopentanoate. D-Arginine + H2O + Oxygen <=> 5-Guanidino-2-oxopentanoate + Ammonia + Hydrogen peroxide (R02923, EC 1.4.3.3). Catalysed by D-amino-acid oxidase: dao.2, 109083183, 109090353.
  D-Aspartate => Oxaloacetate. D-Aspartate + H2O + Oxygen <=> Oxaloacetate + Ammonia + Hydrogen peroxide (R00359, EC 1.4.3.1). Catalysed by D-aspartate oxidase: 109108317, ddo (109108322).
  D-Glutamine => D-Glutamate. D-Glutamine + H2O <=> D-Glutamate + Ammonia (R01579, EC 3.5.1.2). Catalysed by glutaminase: 109044954, glsa (109046910), 109056092, 109056108, 109060819, 109095165, glsb (109095781), glsa (109104373), gls2a (109105326).
  D-Glutamate => 5-Oxo-D-proline. D-Glutamate <=> 5-Oxo-D-proline + H2O (R01583, EC 4.2.1.48). Catalysed by D-glutamate cyclase: dglucy (109107902).
  D-Serine <=> Pyruvate. D-Serine <=> Pyruvate + Ammonia (R00221, EC 4.3.1.18). Catalysed by D-serine ammonia-lyase: 109069444.
  D-Proline => 1-Pyrroline-2-carboxylate. D-Proline + Oxygen <=> 1-Pyrroline-2-carboxylate + Hydrogen peroxide (R02894, EC 1.4.3.3). Catalysed by D-amino-acid oxidase: dao.2, 109083183, 109090353.
